Organism: Fragaria vesca
Source: MapMan bin assignment (PLAZA 5.0)

Genes assigned to this bin (1):
- FvH4_5g06990

MapMan bin: Protein homeostasis > ubiquitin-proteasome system > ubiquitin-fold protein deconjugation > UFM deconjugation > UFM1-specific protease
Identifier: 19.2.3.4.1
Parent bin: Protein homeostasis > ubiquitin-proteasome system > ubiquitin-fold protein deconjugation > UFM deconjugation
